Organism: Bremerella cremea. Proteins placed by automatic annotation (unreviewed entries).

Member: glutathione gamma-glutamate hydrolase (EC 3.4.19.13); gamma-glutamyltransferase (EC 2.3.2.2). Genes: ggt (DTL42_01610, A0A368KU93)
  an S-substituted glutathione + H2O = an S-substituted L-cysteinylglycine + L-glutamate [RHEA:59468]
  an N-terminal (5-L-glutamyl)-[peptide] + an alpha-amino acid = 5-L-glutamyl amino acid + an N-terminal L-alpha-aminoacyl-[peptide] [RHEA:23904]
  glutathione + H2O = L-cysteinylglycine + L-glutamate [RHEA:28807]

Pathway: glutathione metabolism (sulfur metabolism) in Bremerella cremea.
